Selenocysteinyl-tRNA(Sec) biosynthesis in Alloscardovia omnicolens F0580

Class: Aminoacyl-tRNA biosynthesis. Proteins placed by automatic annotation (unreviewed entries).

Sub-pathway: L-seryl-tRNA(Sec) from L-serine and tRNA(Sec)
Step 1 of 1: serine--tRNA ligase (EC 6.1.1.11). Genes: serS (HMPREF9244_00576, U1RBC4)
  tRNA(Sec) + L-serine + ATP = L-seryl-tRNA(Sec) + AMP + diphosphate + H(+) [RHEA:42580]
  tRNA(Ser) + L-serine + ATP = L-seryl-tRNA(Ser) + AMP + diphosphate + H(+) [RHEA:12292]
